Organism: Mesorhizobium sanjuanii. Proteins placed by automatic annotation (unreviewed entries).

Sub-pathway: ADP-L-glycero-beta-D-manno-heptose from D-glycero-beta-D-manno-heptose 7-phosphate
Step 3 of 4: D-glycero-beta-D-manno-heptose 1-phosphate adenylyltransferase (EC 2.7.7.70); D-glycero-beta-D-manno-heptose-7-phosphate kinase (EC 2.7.1.167). Genes: hldE (CN311_08160, A0A2A6FIY0)
  D-glycero-beta-D-manno-heptose 1-phosphate + ATP + H(+) = ADP-D-glycero-beta-D-manno-heptose + diphosphate [RHEA:27465]
  D-glycero-beta-D-manno-heptose 7-phosphate + ATP = D-glycero-beta-D-manno-heptose 1,7-bisphosphate + ADP + H(+) [RHEA:27473]
Step 4 of 4: ADP-glyceromanno-heptose 6-epimerase (EC 5.1.3.20). Genes: hldD (CN311_08175, A0A2A6FI29)
  ADP-D-glycero-beta-D-manno-heptose = ADP-L-glycero-beta-D-manno-heptose [RHEA:17577]

Pathway: ADP-L-glycero-beta-D-manno-heptose biosynthesis (nucleotide-sugar biosynthesis) in Mesorhizobium sanjuanii.
